Pentose and glucuronate interconversion in Alteracholeplasma palmae J233

Class: Carbohydrate metabolism. Proteins placed by automatic annotation (unreviewed entries).

Member: glucuronate isomerase (EC 5.3.1.12). Genes: uxaC (BN85405110, U4KKI1)
  D-glucuronate = D-fructuronate [RHEA:13049]
  aldehydo-D-galacturonate = keto-D-tagaturonate [RHEA:27702]
Member: mannonate dehydratase (EC 4.2.1.8). Genes: uxuA (BN85403800, U4KK83)
  D-mannonate = 2-dehydro-3-deoxy-D-gluconate + H2O [RHEA:20097]
